Proline degradation in Stomatobaculum F0698

Genome GCF_030644385.1 (Clostridia); 1 of 2 orthologous groups present.

- AdhE, Succinate-semialdehyde dehydrogenase (COG1012; EC 1.2.1.16): QU660_RS03185 (WP_304946896.1, 454 aa)
  (1) succinate semialdehyde + NADP(+) + H2O = succinate + NADPH + 2 H(+). (2) succinate semialdehyde + NAD(+) + H2O = succinate + NADH + 2 H(+)
Not found in this genome: PutA (COG0506)
